Organism: Lotus japonicus
Source: MapMan bin assignment (MapMan store resource 543)

Proton:monovalent cation antiporter (29):
lotjagi1g1v0741500 lotjagi6g1v0341400 lotjagi6g1v0109200 lotjagi3g1v0387400 lotjagi3g1v0550200 lotjagi3g1v0387600 lotjagi3g1v0055800 lotjagi2g1v0437600 lotjagi6g1v0074200 lotjagi1g1v0644100_lc lotjagi6g1v0040000_lc lotjagi1g1v0699300 lotjagi3g1v0121200 lotjagi4g1v0317700 lotjagi6g1v0110100 lotjagi6g1v0186700 lotjagi5g1v0160900 lotjagi6g1v0074300 lotjagi1g1v0320500 lotjagi3g1v0541900 lotjagi6g1v0108200 lotjagi6g1v0211800 lotjagi4g1v0409900 lotjagi3g1v0282000 lotjagi6g1v0110400
lotjagi1g1v0699600 lotjagi6g1v0039000_lc lotjagi1g1v0740800 lotjagi6g1v0109000

Proton:potassium cation antiporter (6):
lotjagi1g1v0472600, lotjagi2g1v0158800, lotjagi3g1v0380300, lotjagi4g1v0042600, lotjagi4g1v0440900, lotjagi5g1v0041100

MapMan bin: Solute transport > carrier-mediated transport > CPA superfamily > CPA-2 family
Identifier: 24.2.8.2
Parent bin: Solute transport > carrier-mediated transport > CPA superfamily
Child terms with annotated genes: Solute transport > carrier-mediated transport > CPA superfamily > CPA-2 family > proton:monovalent cation antiporter (CHX) (29); Solute transport > carrier-mediated transport > CPA superfamily > CPA-2 family > proton:potassium cation antiporter (KEA) (6)
